Pathway: Pyruvate metabolism - Buteo buteo (common buzzard)
KEGG pathway bbut00620
Organism: Buteo buteo (common buzzard) (Eukaryotes > Animals > Birds > Accipitriformes)
Genes are placed on KEGG's reference pathway by orthology. The organism may not use every step.
Only part of this genome's gene assignments is listed here.
Class: Metabolism > Carbohydrate metabolism

## Pyruvate oxidation, pyruvate => acetyl-CoA (module M00307, complete in this genome)
Step 1: Pyruvate + Thiamin diphosphate => 2-(alpha-Hydroxyethyl)thiamine diphosphate. Pyruvate + Thiamin diphosphate <=> 2-(alpha-Hydroxyethyl)thiamine diphosphate + CO2 (R00014, EC 1.2.4.1). Catalysed by pyruvate dehydrogenase E1 component subunit alpha: PDHA1 (142033521); pyruvate dehydrogenase E1 component subunit beta: PDHB (142042935).
Step 2: 2-(alpha-Hydroxyethyl)thiamine diphosphate + Enzyme N6-(lipoyl)lysine <=> [Dihydrolipoyllysine-residue acetyltransferase] S-acetyldihydrolipoyllysine + Thiamin diphosphate (R03270, EC 1.2.4.1). Catalysed by pyruvate dehydrogenase E1 component subunit alpha: PDHA1; pyruvate dehydrogenase E1 component subunit beta: PDHB.
Step 3: [Dihydrolipoyllysine-residue acetyltransferase] S-acetyldihydrolipoyllysine <=> Acetyl-CoA + Enzyme N6-(dihydrolipoyl)lysine. Acetyl-CoA + Enzyme N6-(dihydrolipoyl)lysine <=> CoA + [Dihydrolipoyllysine-residue acetyltransferase] S-acetyldihydrolipoyllysine (R02569, EC 2.3.1.12). Catalysed by pyruvate dehydrogenase E2 component (dihydrolipoyllysine-residue acetyltransferase): DLAT (142034227).
Alternative to steps 1-3: Pyruvate => Acetyl-CoA. Pyruvate + CoA + NAD+ <=> Acetyl-CoA + CO2 + NADH + H+ (R00209, EC 1.2.1.104). Catalysed by pyruvate dehydrogenase E1 component subunit alpha: PDHA1; pyruvate dehydrogenase E1 component subunit beta: PDHB; dihydrolipoyl dehydrogenase: DLD (142029806); pyruvate dehydrogenase E2 component (dihydrolipoyllysine-residue acetyltransferase): DLAT.
Step 4: Enzyme N6-(dihydrolipoyl)lysine <=> Enzyme N6-(lipoyl)lysine. Enzyme N6-(dihydrolipoyl)lysine + NAD+ <=> Enzyme N6-(lipoyl)lysine + NADH + H+ (R07618, EC 1.8.1.4). Catalysed by dihydrolipoyl dehydrogenase: DLD.

## Further reactions
Oxaloacetate <=> (S)-Malate. (S)-Malate + NAD+ <=> Oxaloacetate + NADH + H+ (R00342, EC 1.1.1.37). Catalysed by malate dehydrogenase: MDH1 (142034408); malate dehydrogenase: MDH2 (142033013).
Phosphoenolpyruvate => Pyruvate. ATP + Pyruvate <=> ADP + Phosphoenolpyruvate (R00200, EC 2.7.1.40). Catalysed by pyruvate kinase: PKM (142039247).
Acetyl phosphate => Acetate. Acetyl phosphate + H2O <=> Acetate + Orthophosphate (R00317, EC 3.6.1.7). Catalysed by acylphosphatase: ACYP1 (142032064), ACYP2 (142034317).
Acetyl-CoA => Acetate. Acetyl-CoA + H2O <=> CoA + Acetate (R00227, EC 3.1.2.1). Catalysed by acetyl-CoA hydrolase: ACOT12 (142027050).
Acetate <=> Acetyl adenylate. ATP + Acetate <=> Diphosphate + Acetyl adenylate (R00316, EC 6.2.1.1). Catalysed by acetyl-CoA synthetase: 142032078, ACSS1 (142037815), ACSS2 (142045485).
Acetyl adenylate <=> Acetyl-CoA. Acetyl adenylate + CoA <=> AMP + Acetyl-CoA (R00236, EC 6.2.1.1). Catalysed by acetyl-CoA synthetase: 142032078, ACSS1, ACSS2.
Acetyl-CoA => Acetoacetyl-CoA. 2 Acetyl-CoA <=> CoA + Acetoacetyl-CoA (R00238, EC 2.3.1.9). Catalysed by acetyl-CoA C-acetyltransferase: ACAT2 (142034553), ACAT1 (142041318).
(S)-Malate <=> Pyruvate. (S)-Malate + NAD+ <=> Pyruvate + CO2 + NADH + H+ (R00214, EC 1.1.1.38). Catalysed by malate dehydrogenase (oxaloacetate-decarboxylating): ME2 (142027371).
Pyruvate => Oxaloacetate. ATP + Pyruvate + HCO3- <=> ADP + Orthophosphate + Oxaloacetate (R00344, EC 6.4.1.1). Catalysed by pyruvate carboxylase: PC (142045698).
Acetyl-CoA => Malonyl-CoA. ATP + Acetyl-CoA + HCO3- <=> ADP + Orthophosphate + Malonyl-CoA (R00742, EC 6.4.1.2). Catalysed by acetyl-CoA carboxylase / biotin carboxylase 2: ACACB (142037137); acetyl-CoA carboxylase / biotin carboxylase 1: ACACA (142033205).
Phosphoenolpyruvate => Pyruvate. Nucleoside triphosphate + Pyruvate <=> NDP + Phosphoenolpyruvate (R02320, EC 2.7.1.40). Catalysed by pyruvate kinase: PKM.
Oxaloacetate <=> Phosphoenolpyruvate. GTP + Oxaloacetate <=> GDP + Phosphoenolpyruvate + CO2 (R00431, EC 4.1.1.32). Catalysed by phosphoenolpyruvate carboxykinase (GTP): PCK1 (142028747).
Oxaloacetate <=> Phosphoenolpyruvate. ITP + Oxaloacetate <=> IDP + Phosphoenolpyruvate + CO2 (R00726, EC 4.1.1.32). Catalysed by phosphoenolpyruvate carboxykinase (GTP): PCK1.
(S)-Malate <=> Fumarate. (S)-Malate <=> Fumarate + H2O (R01082, EC 4.2.1.2). Catalysed by fumarate hydratase, class II: FH (142028850).
(S)-Lactate <=> Pyruvate. (S)-Lactate + NAD+ <=> Pyruvate + NADH + H+ (R00703, EC 1.1.1.27). Catalysed by L-lactate dehydrogenase: 142040281, LDHB (142042033).
Ethanol <=> Acetaldehyde. Ethanol + NADP+ <=> Acetaldehyde + NADPH + H+ (R00746, EC 1.1.1.2). Catalysed by alcohol dehydrogenase (NADP+): AKR1A1 (142035168).
Acetaldehyde <=> Acetate. Acetaldehyde + NAD+ + H2O <=> Acetate + NADH + H+ (R00710, EC 1.2.1.3). Catalysed by aldehyde dehydrogenase (NAD+): ALDH16A1 (142026306), 142033155, 142033156, ALDH2 (142037158); aldehyde dehydrogenase family 9 member A1: ALDH9A1 (142035878); aldehyde dehydrogenase family 7 member A1: ALDH7A1 (142027197).
Ethanol <=> Acetaldehyde. Ethanol + NAD+ <=> Acetaldehyde + NADH + H+ (R00754, EC 1.1.1.1). Catalysed by S-(hydroxymethyl)glutathione dehydrogenase / alcohol dehydrogenase: 142032580; alcohol dehydrogenase 1/7: 142032343, 142032347.
(R)-S-Lactoylglutathione => (R)-Lactate. (R)-S-Lactoylglutathione + H2O <=> Glutathione + (R)-Lactate (R01736, EC 3.1.2.6). Catalysed by hydroxyacylglutathione hydrolase: HAGH (142045288).
(R)-Lactaldehyde <=> Methylglyoxal. (R)-Lactaldehyde + NAD+ <=> Methylglyoxal + NADH + H+ (R02527, EC 1.1.1.79). Catalysed by glyoxylate/hydroxypyruvate reductase: GRHPR (142026973).
(R)-S-Lactoylglutathione <=> Methylglyoxal. (R)-S-Lactoylglutathione <=> Glutathione + Methylglyoxal (R02530, EC 4.4.1.5). Catalysed by lactoylglutathione lyase: GLO1 (142038013).

## Modules complete in this genome
Pyruvate oxidation, pyruvate => acetyl-CoA (M00307)
